A KEGG organism pathway
Organism: Yimella sp. cx-51 (Prokaryotes > Bacteria > Actinomycetota > Yimella)
Projected from a reference pathway through KEGG orthologs, so not all of it need apply to this organism.

Reaction sequence 1 (genes listed for only part of it)
(1) D-Glucose 1-phosphate => dTDP-glucose. dTTP + D-Glucose 1-phosphate <=> Diphosphate + dTDP-glucose (R02328, EC 2.7.7.24). Catalysed by glucose-1-phosphate thymidylyltransferase: rfbA (J5M86_11935).
(2) dTDP-glucose => dTDP-4-oxo-6-deoxy-D-glucose. dTDP-glucose <=> dTDP-4-oxo-6-deoxy-D-glucose + H2O (R06513, EC 4.2.1.46). Catalysed by dTDP-glucose 4,6-dehydratase: rfbB (J5M86_11930).
(3) dTDP-4-oxo-6-deoxy-D-glucose => dTDP-4-dehydro-beta-L-rhamnose. Reaction R06514. No gene is listed for this step.
(4) dTDP-4-dehydro-beta-L-rhamnose => dTDP-L-rhamnose. dTDP-L-rhamnose + NADP+ <=> dTDP-4-dehydro-beta-L-rhamnose + NADPH + H+ (R02777, EC 1.1.1.133). Catalysed by dTDP-4-dehydrorhamnose reductase: rfbD (J5M86_11925).

Further reactions
- D-Glucose 1-phosphate <=> D-Glucose 6-phosphate (R08639, EC 5.4.2.2). Catalysed by phosphoglucomutase: J5M86_10340.
- D-Glucose 6-phosphate <=> 1D-myo-Inositol 3-phosphate (R07324, EC 5.5.1.4). Catalysed by myo-inositol-1-phosphate synthase: J5M86_14305.
- 1D-myo-Inositol 3-phosphate => myo-Inositol. 1D-myo-Inositol 3-phosphate + H2O <=> myo-Inositol + Orthophosphate (R01187, EC 3.1.3.25). Catalysed by myo-inositol-1(or 4)-monophosphatase: J5M86_08640.
- myo-Inositol => 2,4,6/3,5-Pentahydroxycyclohexanone. myo-Inositol + NAD+ <=> 2,4,6/3,5-Pentahydroxycyclohexanone + NADH + H+ (R01183, EC 1.1.1.18). Catalysed by myo-inositol 2-dehydrogenase / D-chiro-inositol 1-dehydrogenase: J5M86_15055.
- D-Glucose => D-Glucose 6-phosphate. ATP + D-Glucose <=> ADP + D-Glucose 6-phosphate (R00299, EC 2.7.1.2). Catalysed by glucokinase: J5M86_08865, J5M86_08870.

The pathway described above: Streptomycin biosynthesis - Yimella sp. cx-51
KEGG pathway yim00521
Class: Metabolism > Biosynthesis of other secondary metabolites
